Osmoregulated periplasmic glucan (OPG) biosynthesis in Citrobacter arsenatis

Class: Glycan metabolism. Proteins placed by automatic annotation (unreviewed entries).

Other members. Genes: opgB (E1B03_04290, A0A4P6WHT6), mdoD (E1B03_13750, A0A4P6WNT6), mdoH (E1B03_10370, A0A4P6WPH5), mdoG (E1B03_10365, A0A4P6WUR1), mdoC (E1B03_10355, A0A4V1AA20)
